EMBL GEMs Kordiimonas gwangyangensis DSM 19435 JCM 12864, a genome-scale metabolic model of Kordiimonas gwangyangensis DSM 19435 JCM 12864: subsystems with one or two reactions
The model file names no subsystems; reactions are grouped by the subsystem or pathway that their identifiers have in BiGG, VMH, KEGG or MetaCyc, so a group may be only a fragment of its pathway.

Benzoate degradation
1. 3-oxoadipyl-CoA thiolase (3OXCOAT), EC 2.3.1.174
   CoA + 3-Oxoadipyl-CoA -> Acetyl-CoA + Succinyl-CoA  (cytosol)
   Genes: WP_020401229.1

Lipids
1. Acetyl CoA C acyltransferase  decanoyl CoA (ACACT5r_1), EC 2.3.1.16
   Acetyl-CoA + Decanoyl CoA <-> 3-Oxododecanoyl-CoA + CoA  (cytosol)
2. Acyl CoA dehydrogenase  decanoyl CoA (ACOAD4_1), EC 1.1.1, 1.3.99.3
   NAD+ + Decanoyl CoA <-> Trans-Dec-2-enoyl-CoA + H+ + NADH  (cytosol)
   Genes: WP_020399586.1

Carbohydrate Metabolism
1. Acetolactate decarboxylase (ACLDC), EC 4.1.1.5
   (S)-2-Acetolactate + H+ -> CO2 + R Acetoin  (cytosol)

Propanoate metabolism
1. Acetyl-CoA synthase (propionate) (ACS2), EC 6.2.1.17
   ATP + CoA + Propionate (n-C3:0) -> AMP + Propanoyl-CoA + Diphosphate  (cytosol)
   Genes: WP_020401158.1
2. (S)-Methylmalonate semialdehyde:NAD+ oxidoreductase (CoA-propanoylating) (MMTSAO), EC 1.2.1.27
   CoA + NAD+ + (S)-Methylmalonate semialdehyde -> CO2 + NADH + Propanoyl-CoA  (cytosol)
   Genes: WP_020399584.1

Nucleotides
1. Adenylate kinase (d form) (ADKd)
   DAMP + DATP <-> 2 DADP  (cytosol)
   Genes: WP_020401287.1
2. Sulfate adenylyltransferase (SADT), EC 2.7.7.4
   ATP + H+ + Sulfate -> Adenosine 5'-phosphosulfate + Diphosphate  (cytosol)
   Genes: WP_020397821.1 and WP_020397822.1

Coenzymes and prosthetic groups
1. 4 amino 5 hydroxymethyl 2 methylpyrimidine synthetase (AHMMPS_1)
   5-amino-1-(5-phospho-D-ribosyl)imidazole + H2O -> 4-Amino-5-hydroxymethyl-2-methylpyrimidine + Glycolaldehyde + 0.5 O2 + Phosphate  (cytosol)
   Genes: WP_020399354.1

Purine metabolism (De novo)
1. Phosphoribosylaminoimidazole carboxylase  ATP dependent (AIRC1)
   5-amino-1-(5-phospho-D-ribosyl)imidazole + ATP + CO2 + H2O -> 5-amino-1-(5-phospho-D-ribosyl)imidazole-4-carboxylate + ADP + 2 H+ + Phosphate  (cytosol)
   Genes: WP_020399498.1 and WP_020399499.1

Amino Acid Metabolism
1. L-alanine dehydrogenase (ALAD_L), EC 1.4.1.1
   L-Alanine + H2O + NAD+ -> H+ + NADH + Ammonium + Pyruvate  (cytosol)
   Genes: WP_020399231.1
2. Ornithine transacetylase (ORNTAC), EC 2.3.1.35
   N2-Acetyl-L-ornithine + L-Glutamate <-> N-Acetyl-L-glutamate + Ornithine  (cytosol)
   Genes: WP_020398634.1 or WP_035921791.1

Stickland Reaction
1. D-alanine transaminase (ALATA_D), EC 2.6.1.21
   2-Oxoglutarate + D-Alanine <-> D-Glutamate + Pyruvate  (cytosol)
   Genes: WP_020398083.1

Glycerolipid metabolism
1. Alcohol dehydrogenase  glycerol  NADP (ALCD19y), EC 1.1.1.72
   D-Glyceraldehyde + H+ + NADPH -> Glycerol + NADP+  (cytosol)
   Genes: WP_020399329.1
2. D-Glyceraldehyde dehydrogenase (GLYALDDr), EC 1.2.1.3
   D-Glyceraldehyde + H2O + NAD+ -> (R)-Glycerate + 2 H+ + NADH  (cytosol)
   Genes: WP_020400811.1

beta-Alanine metabolism
1. B alanine pyruvate aminotransferase (APATr), EC 2.6.1.18
   Beta-Alanine + Pyruvate <-> L-Alanine + Malonate semialdehyde  (cytosol)

Glycine, serine and threonine metabolism
1. Betaine-aldehyde dehydrogenase (BETALDHx), EC 1.2.1.8
   Betaine aldehyde + H2O + NAD+ -> Glycine betaine + 2 H+ + NADH  (cytosol)
   Genes: WP_020400811.1
2. Dihydrolipoamide dehydrogenase (LPD5)
   NAD+ + Dihydrolipoyl carrier protein LarG -> H+ + NADH + Lipoyl carrier protein LarG  (cytosol)

Aromatic Compounds Degradation, Toluene Pathway
1. Catechol 2 3 dioxygenase (CAT23DOX), EC 1.13.11.2
   O2 + Catechol -> 2-Hydroxymuconate semialdehyde  (cytosol)
   Genes: WP_020399226.1
2. 2 hydroxymuconic semi aldehyde (HMSH), EC 3.7.1.9
   H2O + 2-Hydroxymuconate semialdehyde -> Formate + 2 H+ + 2-Oxopent-4-enoate  (cytosol)
   Genes: WP_020398644.1

Cellulose Metabolism
1. Cellobiose phosphorylase (CEPA), EC 2.4.1.20
   Phosphate + Cellobiose <-> D-Glucose 1-phosphate + D-Glucose  (cytosol)
2. Endoglucanase (beta-1,4 glc) (extracellular) (EGLUCe)
   124 H2O + Celluose (n=500 repeating units, beta-1,4 glc) -> 125 Cellulose (n=4 repeating units)  (extracellular space)
   Genes: WP_020397888.1

Other Amino Acid Metabolism
1. Choline dehydrogenase (CHOLD), EC 1.1.1.1
   Choline + NAD+ -> Betaine aldehyde + H+ + NADH  (cytosol)
   Genes: WP_020399265.1 or WP_020399836.1
2. G glutamyltransferase (GTMLT), EC 2.3.2.2
   L-Alanine + Reduced glutathione -> Cys-Gly + 5 L Glutamyl L alanine  (cytosol)

Alternate Carbon and Nitrogen source, Amines and Polyamines Metabolism
1. CHOLINE-SULFATASE-RXN (CHOLSH), EC 3.1.6.6
   H2O + Choline sulfate -> Choline + H+ + Sulfate  (cytosol)
   Genes: WP_020399072.1

Pyrimidine metabolism
1. DCTP deaminase (DCTPD2), EC 3.5.4.13
   CTP + H+ + H2O -> Ammonium + UTP  (cytosol)
   Genes: WP_020400504.1
2. Uridine kinase (ITP:Uridine) (URIK3), EC 2.7.1.48
   ITP + Uridine -> H+ + IDP + UMP  (cytosol)

Secondary transporters
1. 2-dehydro-3-deoxy-D-gluconate transport via proton symport, reversible (DDGLCNt2r)
   2-Dehydro-3-deoxy-D-gluconate [extracellular space] + H+ [extracellular space] <-> 2-Dehydro-3-deoxy-D-gluconate [cytosol] + H+ [cytosol]
2. D sorbitol transport in via proton symport (SBTt2)
   H+ [extracellular space] + D-Sorbitol [extracellular space] -> H+ [cytosol] + D-Sorbitol [cytosol]
   Genes: WP_020399435.1

Folate biosynthesis
1. Dihydroneopterin aldolase (DHNPA_1)
   Dihydroneopterin -> Glycolaldehyde + 2 Amino 4 hydroxy 6 hydroxymethyl 7 8 dihydropteridine  (cytosol)
2. Dihydropteroate synthase (DHPS)
   4-Aminobenzoate + 2 Amino 4 hydroxy 6 hydroxymethyl 7 8 dihydropteridine -> Dihydropteroate + H2O  (cytosol)
   Genes: WP_020399934.1

Pyrimidine catabolism
1. Dihydropyrimidinase (5,6-dihydrouracil) (DHPM1), EC 3.5.2.2
   5,6-dihydrouracil + H2O -> H+ + N-Carbamoyl-beta-alanine  (cytosol)
   Genes: WP_020399692.1
2. B-ureidopropionase (UPPN), EC 3.5.1.6
   2 H+ + H2O + N-Carbamoyl-beta-alanine -> Beta-Alanine + CO2 + Ammonium  (cytosol)
   Genes: WP_020399721.1

Fructose and mannose metabolism
1. D Fructose 1 phosphate D glyceraldehyde 3 phosphate lyase (FBA2), EC 4.1.2.13
   D-Fructose 1-phosphate <-> Dihydroxyacetone phosphate + D-Glyceraldehyde  (cytosol)
2. D sorbitol dehydrogenase  D fructose producing (SBTD_D2), EC 1.1.1.15
   NAD+ + D-Sorbitol -> D-Fructose + H+ + NADH  (cytosol)

Photosynthesis
1. Ferredoxin---NADP+ reductase (FNOR), EC 1.18.1.2
   H+ + NADP+ + 2 Reduced ferredoxin <-> NADPH + 2 Oxidized ferredoxin  (cytosol)

Respiratory chain
1. FRDO, EC 1.18.1.2
   NADP+ + Reduced ferredoxin <-> H+ + NADPH + Oxidized ferredoxin  (cytosol)
   Genes: WP_020401420.1 and WP_020401421.1

Glycolysis
1. GADktpp, EC 1.1.99.3
   FAD [cytosol] + D-Gluconate [periplasm] <-> FADH2 [cytosol] + 2-Dehydro-D-gluconate [periplasm]
   Genes: WP_020398050.1 and WP_081611463.1

Membrane Metabolism
1. GGLUCT2
   5 L Glutamyl L alanine -> L-Alanine + 5-Oxoproline  (cytosol)

Galactose metabolism
1. Beta-glucuronidase (tryptophanyl) (GLCAASE3)
   H2O + Tryptophanyl-beta-D-glucuronide -> D-Glucuronate + H+ + L-Tryptophan  (cytosol)
2. Glucuronosyltransferase (tryptophanyl) (GLCURT)
   L-Tryptophan + UDP-D-glucuronate <-> UDP + Tryptophanyl-beta-D-glucuronide  (cytosol)

Glyoxylate Metabolism
1. Glycolate dehydrogenase (NAD) (GLYCLTDx), EC 1.1.1.79
   Glyoxylate + H+ + NADH -> Glycolate + NAD+  (cytosol)
   Genes: WP_020399903.1
2. Glycolate dehydrogenase (NADP) (GLYCLTDy), EC 1.1.1.79
   Glyoxylate + H+ + NADPH -> Glycolate + NADP+  (cytosol)
   Genes: WP_020399903.1

Glutathione metabolism
1. Glutathione peridoxase (GTHPi), EC 1.11.1.9
   2 Reduced glutathione + Hydrogen peroxide -> Oxidized glutathione + 2 H2O  (cytosol)
   Genes: WP_020400685.1 or WP_020400713.1
2. 5-Oxoproline amidohydrolase (ATP-hydrolysing) (ir) (OPAH), EC 3.5.2.9
   ATP + 2 H2O + 5-Oxoproline -> ADP + L-Glutamate + H+ + Phosphate  (cytosol)
   Genes: WP_020399842.1

Terpenoid backbone biosynthesis
1. Hydroxymethylglutaryl-CoA lyase (HMGL), EC 4.1.3.4
   Hydroxymethylglutaryl CoA -> Acetoacetate + Acetyl-CoA  (cytosol)
   Genes: WP_020399298.1

Putative Transporters
1. 3-(3-hydroxyphenyl)propionate transport via proton symport, reversible (HPPPNt2r)
   3-(3-hydroxy-phenyl)propionate [extracellular space] + H+ [extracellular space] <-> 3-(3-hydroxy-phenyl)propionate [cytosol] + H+ [cytosol]
2. 3-phenylpropionate transport via proton symport, reversible (PPPNt2r)
   H+ [extracellular space] + Phenylpropanoate [extracellular space] <-> H+ [cytosol] + Phenylpropanoate [cytosol]

ICIT transport
1. Isocitrate transport inout via proton symport (ICITt2)
   H+ [extracellular space] + Isocitrate [extracellular space] <-> H+ [cytosol] + Isocitrate [cytosol]

Anaplerotic Pathway
1. Lactate dehydrogenase (LACD)
   Menaquinol 8 + 2 Pyruvate + Dihydrolipoyl carrier protein LarG <-> 2 D-Lactate + Menaquinone 8 + Lipoyl carrier protein LarG  (cytosol)

Laminarine Metabolism
1. Laminarinase (extracellular) (LMNe)
   14 H2O + Laminarin (n=30 repeat units, beta -1,3 glc) -> 15 Laminaribiose  (extracellular space)
   Genes: WP_051078150.1

Starch and sucrose metabolism
1. Alpha glucosidase (MALT), EC 3.2.1.20
   H2O + Maltose -> 2 D-Glucose  (cytosol)
   Genes: WP_026168398.1
2. Maltose phosphorylase (MPL), EC 2.4.1.8
   Maltose + Phosphate -> D-Glucose + Beta D Glucose 1 phosphate  (cytosol)
   Genes: WP_081611376.1

Inositol phosphate metabolism
1. Myo Inositol 1 phosphate synthase (MI1PS), EC 5.5.1.4
   D-Glucose 6-phosphate -> 1D-myo-Inositol 1-phosphate  (cytosol)
   Genes: WP_020401349.1 or WP_025895945.1

1 2 Propanediol Catabolism
1. Methylmalonate-semialdehyde dehydrogenase (propanol) (MMSAD2), EC 1.2.1.87
   CoA + NAD+ + Propanal <-> H+ + NADH + Propanoyl-CoA  (cytosol)
   Genes: WP_020399584.1

Inositol Metabolism
1. Methylmalonate-semialdehyde dehydrogenase (malonic semialdehyde) (MMSAD3), EC 1.2.1.27
   CoA + Malonate semialdehyde + NAD+ -> Acetyl-CoA + CO2 + NADH  (cytosol)
   Genes: WP_020399584.1

Other
1. Ammomnium proton dissociation (NH3c)
   H+ + Ammonia <-> Ammonium  (cytosol)
   Genes: none (spontaneous)

Biomass and maintenance functions
1. Nucleoside-triphosphatase (ATP) (NTP1), EC 3.6.4.9
   ATP + H2O -> ADP + H+ + Phosphate  (cytosol)
   Genes: WP_020398576.1 or WP_026168323.1
2. ATP maintenance requirement (ATPM), EC 3.6.1.15, 3.6.1.3, 3.6.1.5
   ATP + H2O -> ADP + H+ + Phosphate  (cytosol)
   Genes: none (spontaneous)

Nitrite metabolism
1. NTRARz
   Nitrate + Reduced thioredoxin -> H2O + Nitrite + Oxidized thioredoxin  (cytosol)
   Genes: WP_020399644.1

Aromatic Acid Breakdown
1. Phenylacetic acid transport via outer membrane porin (PACt1)
   Phenylacetic acid [extracellular space] <-> Phenylacetic acid [periplasm]
   Genes: WP_026168300.1

Gluconeogenesis
1. Pyruvate dehydrogenase (lipoamide) (PDHa), EC 1.2.4.1
   H+ + Pyruvate + Lipoamide -> CO2 + S-Acetyldihydrolipoamide  (cytosol)
   Genes: WP_020398929.1
2. Pyruvate dehydrogenase (dihydrolipoamide) reversible (PDHbr), EC 2.3.1.12
   CoA + S-Acetyldihydrolipoamide <-> Acetyl-CoA + Dihydrolipoamide  (cytosol)

Fatty Acid Metabolism
1. PLIPA1E160, EC 3.1.1.32
   H2O + Phosphatidylethanolamine (dihexadecanoyl, n-C16:0) -> 2-Acyl-sn-glycero-3-phosphoethanolamine (n-C16:0) + H+ + Hexadecanoate (n-C16:0)  (cytosol)
2. PLIPA1E180, EC 3.1.1.32
   H2O + Phosphatidylethanolamine (dioctadecanoyl, n-C18:0) -> 2-Acyl-sn-glycero-3-phosphoethanolamine (n-C18:0) + H+ + Octadecanoate (n-C18:0)  (cytosol)

Respiration
1. Polyphosphate kinase (PPK2r)
   ATP + Diphosphate -> ADP + Inorganic triphosphate  (cytosol)
   Genes: WP_020399078.1
2. Polyphosphate kinase (PPKr)
   ATP + Phosphate -> ADP + Diphosphate  (cytosol)
   Genes: WP_020399078.1

Alternate Carbon source
1. Raffinose hydrolase (RAFHpp), EC 3.2.1.26
   H2O + Raffinose -> D-Fructose + Melibiose  (periplasm)

Cofactor Metabolism
1. SHCHCS
   Isochorismate + Succinic semialdehyde -> 2-Succinyl-6-hydroxy-2,4-cyclohexadiene-1-carboxylate + Pyruvate  (cytosol)

Glycogen and sucrose metabolism
1. Sucrose phosphate synthase (SPS), EC 2.4.1.14
   D-Fructose 6-phosphate + UDPglucose -> H+ + Sucrose 6-phosphate + UDP  (cytosol)
   Genes: WP_020399828.1
2. Sucrose-phosphate phosphatase (SPP), EC 3.1.3.24
   H2O + Sucrose 6-phosphate -> Phosphate + Sucrose  (cytosol)

Oxidoreduction of electron transfer metabolites
1. Succinyl-coA reductase (NADPH) (SSCOARy), EC 1.2.1.76
   H+ + NADPH + Succinyl-CoA <-> CoA + NADP+ + Succinic semialdehyde  (cytosol)
   Genes: WP_020401069.1

SUCC transport
1. Succinate transport via ABC system (SUCCabc)
   ATP [cytosol] + H2O [cytosol] + Succinate [extracellular space] -> ADP [cytosol] + H+ [cytosol] + Phosphate [cytosol] + Succinate [cytosol]
   Genes: WP_020400182.1

Energy Metabolism
1. Succinate dehydrogenase cytochrome b (SUCD3)
   FADH2 + Ubiquinone -> FAD + Ubiquinol  (cytosol)
   Genes: WP_020400342.1

Cofactor and Prosthetic Group Metabolism
1. Hydrogen peroxide reductase (thioredoxin) (THIORDXi), EC 1.11.1.16
   Hydrogen peroxide + Reduced thioredoxin -> 2 H2O + Oxidized thioredoxin  (cytosol)
   Genes: (WP_020398275.1 and WP_020399116.1) or (WP_020399116.1 and WP_081611312.1)

UREA CYCLE
1. Urease (UREA), EC 3.5.1.5
   2 H+ + H2O + Urea -> CO2 + 2 Ammonium  (cytosol)
   Genes: WP_020399708.1 and WP_020399709.1 and WP_020399710.1